Organism: Nelumbo nucifera
Source: SacredlotusCyc enzyme list, placed on PMN pathways by enzyme name (computationally predicted pathway/genome database)

Steps:
1. S-adenosyl-L-methionine => 3 H+ + L-nicotianamine + 3 S-methyl-5'-thioadenosine (EC 2.5.1.43)
   enzyme: nicotianamine synthase, encoded by LOC104598782, LOC109115443, LOC104605079

Genes (3): LOC104598782, LOC109115443, LOC104605079

Pathway name: L-nicotianamine biosynthesis

Identifier: PWY-5957
Synonyms: NA biosynthesis
Pathway class: Secondary Metabolite Biosynthesis
Evidence in the reference record: experimental
References: PMID 14690510

Summary (from the reference record of this pathway):
L-nicotianamine (NA) is ubiquitous throughout the plant kingdom acting as general chelator and is implicated in the maintenance of Fe homeostasis. Several studies have shown that L-nicotianamine is involved in long distance transport of metal ions and is directly associated with the regulation of metal transfer within cells [PMID 12782722]. L-nicotianamine is present in all plant organs but is never secreted out. Thus, NA has a physiological role in iron-trafficking internally [PMID 10069850]. Studies with transgenic Nicotiana tabacum plants have shown that L-nicotianamine affects flower morphogenesis at very low concentrations, normal flower development requires higher NA concentrations. L-nicotianamine and iron are required for normal flower development [PMID 12782722].
